EMBL GEMs Geosporobacter ferrireducens IRF9: Amino Acid Metabolism
Organism: Geosporobacter ferrireducens IRF9
4 reactions and 6 genes.
The model file names no subsystems; reactions are grouped by the subsystem or pathway that their identifiers have in BiGG, VMH, KEGG or MetaCyc, so a group may be only a fragment of its pathway.

1. L-alanine dehydrogenase (ALAD_L), EC 1.4.1.1
   L-Alanine + H2O + NAD+ => H+ + NADH + Ammonium + Pyruvate  (cytosol)
   Genes: WP_069974762.1 or WP_069974819.1 or WP_069980995.1

2. Ornithine transacetylase (ORNTAC), EC 2.3.1.35
   N2-Acetyl-L-ornithine + L-Glutamate <=> N-Acetyl-L-glutamate + Ornithine  (cytosol)
   Genes: WP_069977107.1 or WP_069979380.1

3. Phenylacetate-CoA ligase (hydroxyphenylacetate) (PACCOAL2), EC 6.2.1.-
   ATP + CoA + 4-Hydroxyphenylacetate => AMP + Diphosphate + 4 Hydroxyphenylacetyl CoA C29H42N7O18P3S  (cytosol)
   Genes: WP_069979336.1

4. Phenylacetate-CoA ligase (indoleacetate) (PACCOAL3)
   ATP + CoA + Indole 3 acetate => AMP + Diphosphate + S-2-(indol-3-yl)acetyl-CoA  (cytosol)
   Genes: WP_069979336.1